Methylamine degradation in Pacificitalea manganoxidans

Class: One-carbon metabolism. Proteins placed by automatic annotation (unreviewed entries).

Other members. Genes: CBW24_04540 (A0A291LXC3), CBW24_16880 (A0A291M4K5)
